Gut microbiome atlas model msp_0880: Aminoacyl-tRNA biosynthesis
Organism: unclassified Muribaculaceae (metagenomic species pangenome msp_0880)
18 reactions.
The model file names no subsystems; reactions are grouped by the subsystem or pathway that their identifiers have in BiGG, VMH, KEGG or MetaCyc, so a group may be only a fragment of its pathway.

1. L-Tyrosine:tRNA(Tyr) ligase (AMP-forming) (rxn06280), EC 6.1.1.1
   ATP + H+ + L-Tyrosine + tRNA(Tyr) → PPi + AMP + L-Tyrosyl-tRNA(Tyr)  (cytosol)

2. L-Alanine:tRNA(Ala) ligase (AMP-forming) (rxn06300), EC 6.1.1.7
   ATP + L-Alanine + H+ + tRNA(Ala) → PPi + AMP + L-Alanyl-tRNA  (cytosol)

3. L-Arginine:tRNA(Arg) ligase (AMP-forming) (rxn06432), EC 6.1.1.19
   ATP + L-Arginine + H+ + tRNA(Arg) → PPi + AMP + L-Arginyl-tRNA  (cytosol)

4. L-Asparagine:tRNA(Asn) ligase (AMP-forming) (rxn06434), EC 6.1.1.22
   ATP + H+ + L-Asparagine + tRNA(Asn) → PPi + AMP + Asn-tRNA(Asn)  (cytosol)

5. L-Cysteine:tRNA(Cys) ligase (AMP-forming) (rxn06435), EC 6.1.1.16
   ATP + H+ + L-Cysteine + tRNA(Cys) → PPi + AMP + L-Cysteinyl-tRNA(Cys)  (cytosol)

6. L-Glutamine:tRNA(Gln) ligase (AMP-forming) (rxn06437), EC 6.1.1.18
   ATP + L-Glutamine + H+ + tRNA(Gln) → PPi + AMP + Gln-tRNA(Gln)  (cytosol)

7. Glycine:tRNA(Gly) ligase (AMP-forming) (rxn06438), EC 6.1.1.14
   ATP + Glycine + H+ + tRNA(Gly) → PPi + AMP + Glycyl-tRNA(Gly)  (cytosol)

8. L-Histidine:tRNA(His) ligase (AMP-forming) (rxn06439), EC 6.1.1.21
   ATP + H+ + L-Histidine + tRNA(His) → PPi + AMP + L-Histidyl-tRNA(His)  (cytosol)

9. L-Isoleucine:tRNA(Ile) ligase (AMP-forming) (rxn06440), EC 6.1.1.5
   ATP + H+ + L-Isoleucine + tRNA(Ile) → PPi + AMP + L-Isoleucyl-tRNA(Ile)  (cytosol)

10. L-Leucine:tRNA(Leu) ligase (AMP-forming) (rxn06441), EC 6.1.1.4
   ATP + H+ + L-Leucine + tRNA(Leu) → PPi + AMP + L-Leucyl-tRNA  (cytosol)

11. L-Methionine:tRNAMet ligase (AMP-forming) (rxn06443), EC 6.1.1.10
   ATP + L-Methionine + H+ + tRNA(Met) → PPi + AMP + L-Methionyl-tRNA  (cytosol)

12. L-Phenylalanine:tRNA(Ala) ligase (AMP-forming) (rxn06444), EC 6.1.1.20
   ATP + L-Phenylalanine + H+ + tRNA(Phe) → PPi + AMP + L-Phenylalanyl-tRNA(Phe)  (cytosol)

13. L-Proline:tRNA(Pro) ligase (AMP-forming) (rxn06445), EC 6.1.1.15
   ATP + H+ + L-Proline + tRNA(Pro) → PPi + AMP + L-Prolyl-tRNA(Pro)  (cytosol)

14. L-Serine:tRNA(Ser) ligase (AMP-forming) (rxn06446), EC 6.1.1.11
   ATP + L-Serine + tRNA(Ser) → PPi + AMP + L-Seryl-tRNA(Ser)  (cytosol)

15. L-Threonine:tRNA(Thr) ligase (AMP-forming) (rxn06447), EC 6.1.1.3
   ATP + L-Threonine + tRNA(Thr) → PPi + AMP + L-Threonyl-tRNA(Thr)  (cytosol)

16. L-Tryptophan -tRNA(Trp) ligase (AMP-forming) (rxn06448), EC 6.1.1.2
   ATP + L-Tryptophan + H+ + tRNA(Trp) → PPi + AMP + L-Tryptophanyl-tRNA(Trp)  (cytosol)

17. L-Valine:tRNAVal ligase (AMP-forming) (rxn06449), EC 6.1.1.9
   ATP + H+ + L-Valine + tRNA(Val) → PPi + AMP + L-Valyl-tRNA(Val)  (cytosol)

18. L-Aspartate:tRNA(Asp) ligase (AMP-forming) (rxn06936), EC 6.1.1.12, 6.1.1.23
   ATP + L-Aspartate + H+ + tRNA(Asp) → PPi + AMP + L-Aspartyl-tRNA(Asp)  (cytosol)